MapMan bin: Cytoskeleton organisation > actin and tubulin folding > Prefoldin co-chaperone complex > component PFD3
Species: Brassica oleracea
Database: MapMan bin assignment (PLAZA 5.0)
Identifier: 20.3.2.3
Parent bin: Cytoskeleton organisation > actin and tubulin folding > Prefoldin co-chaperone complex

Genes assigned to this bin (2):
- BolC7t44524H
- BolC9t53449H
